EMBL GEMs Bacteroides ihuae Marseille P2824: Glycolysis / Gluconeogenesis
Organism: Bacteroides ihuae Marseille P2824
17 reactions and 25 genes.
The model file names no subsystems; reactions are grouped by the subsystem or pathway that their identifiers have in BiGG, VMH, KEGG or MetaCyc, so a group may be only a fragment of its pathway.

1. Enolase, EC 4.2.1.11
   D-Glycerate 2-phosphate <-> H2O + Phosphoenolpyruvate  (cytosol)
   Genes: WP_071145618.1 or WP_071146282.1

2. Pyruvate kinase, EC 2.7.1.40
   ADP + H+ + Phosphoenolpyruvate -> ATP + Pyruvate  (cytosol)
   Genes: WP_071147493.1 or WP_071147701.1

3. Glycine-cleavage complex, EC 1.8.1.4
   NAD+ + Dihydrolipolprotein -> H+ + NADH + Lipoylprotein  (cytosol)
   Genes: WP_071144879.1

4. Phosphoglycerate mutase, EC 5.4.2.12
   D-Glycerate 2-phosphate <-> 3-Phospho-D-glycerate  (cytosol)
   Genes: WP_071146399.1 or WP_071146983.1 or WP_071147264.1 or WP_071147439.1

5. Phosphoglycerate kinase, EC 2.7.2.3
   3-Phospho-D-glycerate + ATP <-> 3-Phospho-D-glyceroyl phosphate + ADP  (cytosol)
   Genes: WP_071146018.1

6. Glyceraldehyde-3-phosphate dehydrogenase, EC 1.2.1.59
   Glyceraldehyde 3-phosphate + NAD+ + Phosphate <-> 3-Phospho-D-glyceroyl phosphate + H+ + NADH  (cytosol)
   Genes: WP_071145416.1

7. Fructose-bisphosphate aldolase, EC 4.1.2.13
   D-Fructose 1,6-bisphosphate <-> Dihydroxyacetone phosphate + Glyceraldehyde 3-phosphate  (cytosol)
   Genes: WP_071145114.1 or WP_071145999.1

8. Triose-phosphate isomerase, EC 5.3.1.1
   Dihydroxyacetone phosphate <-> Glyceraldehyde 3-phosphate  (cytosol)
   Genes: WP_071146018.1 or WP_071147871.1

9. Fructose-bisphosphatase, EC 3.1.3.11
   D-Fructose 1,6-bisphosphate + H2O -> D-Fructose 6-phosphate + Phosphate  (cytosol)
   Genes: WP_071146838.1

10. Phosphofructokinase, EC 2.7.1.11
   ATP + D-Fructose 6-phosphate -> ADP + D-Fructose 1,6-bisphosphate + H+  (cytosol)
   Genes: WP_071145599.1 or WP_071147494.1

11. Phosphofructokinase (ppi-dependent, EC 2.7.1.90
   D-Fructose 6-phosphate + Diphosphate -> D-Fructose 1,6-bisphosphate + H+ + Phosphate  (cytosol)
   Genes: WP_071145087.1

12. Glucose-6-phosphate isomerase, EC 5.3.1.9
   D-Glucose 6-phosphate <-> D-Fructose 6-phosphate  (cytosol)
   Genes: WP_071145705.1

13. Glucose-6-phosphate phosphatase, EC 3.1.3.9
   D-Glucose 6-phosphate + H2O -> D-Glucose + Phosphate  (cytosol)
   Genes: WP_071146199.1

14. Hexokinase (D-glucose:ATP), EC 2.7.1.2
   ATP + D-Glucose -> ADP + D-Glucose 6-phosphate + H+  (cytosol)
   Genes: WP_071147290.1

15. Glycogen phosphorylase
   Glycogen + Phosphate -> D-Glucose 1-phosphate  (cytosol)
   Genes: WP_071145411.1 or WP_071146788.1

16. Glucose-1-phosphate adenylyltransferase, EC 2.7.7.27
   ATP + D-Glucose 1-phosphate + H+ -> ADPglucose + Diphosphate  (cytosol)

17. Glycogen synthase (ADPGlc), EC 2.4.1.21
   ADPglucose -> ADP + Glycogen + H+  (cytosol)
   Genes: WP_071145408.1 or WP_071147474.1

Genes: WP_071145618.1, WP_071146282.1, WP_071145114.1, WP_071145999.1, WP_071146838.1, WP_071146199.1, WP_071145416.1, WP_071144879.1, WP_071145411.1, WP_071146788.1, WP_071145408.1, WP_071147474.1, WP_071147290.1, WP_071145599.1, WP_071147494.1, WP_071145087.1, WP_071145705.1, WP_071146018.1, WP_071146399.1, WP_071146983.1, WP_071147264.1, WP_071147439.1, WP_071147493.1, WP_071147701.1, WP_071147871.1